Sphingolipid metabolism - Faecalibaculum rodentium
KEGG pathway fro00600
Organism: Faecalibaculum rodentium (Prokaryotes > Bacteria > other Bacillota > Faecalibaculum)
Genes are placed on KEGG's reference pathway by orthology. The organism may not use every step.
Class: Metabolism > Lipid metabolism

Reactions
* Digalactosylceramide => Galactosylceramide. Digalactosylceramide + H2O <=> Galactosylceramide + D-Galactose (R04019, EC 3.2.1.22). Catalysed by alpha-galactosidase: AALO17_25860, AALO17_18490.
* Gangliotriaosylceramide-II3 sulfate => Lactosylceramide sulfate. Gangliotriaosylceramide-II3 sulfate + H2O <=> Lactosylceramide sulfate + N-Acetyl-D-galactosamine (R12963, EC 3.2.1.52). Catalysed by hexosaminidase: AALO17_25350.
* Globoside => alpha-D-Galactosyl-(1->4)-beta-D-galactosyl-(1->4)-beta-D-glucosyl-(1<->1)-ceramide. alpha-D-Galactosyl-(1->4)-beta-D-galactosyl-(1->4)-beta-D-glucosyl-(1<->1)-ceramide + N-Acetyl-D-galactosamine <=> Globoside + H2O (R04184, EC 3.2.1.52). Catalysed by hexosaminidase: AALO17_25350.
* alpha-D-Galactosyl-(1->4)-beta-D-galactosyl-(1->4)-beta-D-glucosyl-(1<->1)-ceramide => Lactosylceramide. alpha-D-Galactosyl-(1->4)-beta-D-galactosyl-(1->4)-beta-D-glucosyl-(1<->1)-ceramide + H2O <=> D-Galactose + Lactosylceramide (R03618, EC 3.2.1.22). Catalysed by alpha-galactosidase: AALO17_25860, AALO17_18490.
* N-Acetyl-D-galactosaminyl-(N-acetylneuraminyl)-D-galactosyl-D-glucosylceramide => GM3. N-Acetyl-D-galactosaminyl-(N-acetylneuraminyl)-D-galactosyl-D-glucosylceramide + H2O <=> GM3 + N-Acetyl-D-galactosamine (R04586, EC 3.2.1.52). Catalysed by hexosaminidase: AALO17_25350.
* GA2 => Lactosylceramide. GA2 + H2O <=> Lactosylceramide + N-Acetyl-D-galactosamine (R03492, EC 3.2.1.52). Catalysed by hexosaminidase: AALO17_25350.
